A KEGG organism pathway
Organism: Moschus berezovskii (Chinese forest musk deer) (Eukaryotes > Animals > Mammals > Artiodactyla)
Genes are placed on KEGG's reference pathway by orthology. The organism may not use every step.

## Reaction sequence 1
1. C22970 => C22971. C22970 + H2O <=> C22971 + Hexadecanoic acid (R13398, EC 3.-.-.-). Catalysed by GPI inositol-deacylase: PGAP1 (129537942).
2. C22971 => C22963. C22971 + H2O <=> C22963 + Ethanolamine phosphate (R13399, EC 3.1.-.-). Catalysed by ethanolamine phosphate phosphodiesterase: MPPE1 (129549794).
3. C22963 => C22964. C22963 + H2O <=> C22964 + Unsaturated fatty acid (R13394, EC 3.1.1.-). Catalysed by post-GPI attachment to proteins factor 3: PGAP3 (129544352).
4. C22964 => C22965. C22964 + Stearoyl-CoA <=> C22965 + CoA (R13396, EC 2.3.1.-). Catalysed by post-GPI attachment to proteins factor 2: PGAP2 (129554609).

## Reaction sequence 2 (genes listed for only part of it)
1. 1-Phosphatidyl-D-myo-inositol => (GlcNAc)1 (Ino-P)1. UDP-N-acetyl-D-glucosamine + 1-Phosphatidyl-D-myo-inositol <=> UDP + G00143 (R05916, EC 2.4.1.198). Catalysed by phosphatidylinositol N-acetylglucosaminyltransferase subunit A: PIGA (129564309); phosphatidylinositol N-acetylglucosaminyltransferase subunit H: PIGH (129563576); phosphatidylinositol N-acetylglucosaminyltransferase subunit C: PIGC (129551560); phosphatidylinositol N-acetylglucosaminyltransferase subunit Q: PIGQ (129545190); phosphatidylinositol N-acetylglucosaminyltransferase subunit P: PIGP (129549213); dolichol phosphate-mannose biosynthesis regulatory protein: DPM2 (129539734).
2. (GlcNAc)1 (Ino-P)1 => (GlcN)1 (Ino-P)1. G00143 + H2O <=> G00144 + Acetate (R05917, EC 3.5.1.89). Catalysed by N-acetylglucosaminylphosphatidylinositol deacetylase: PIGL (129544187).
3. (GlcN)1 (Ino-P)1 => (GlcN)1 (Ino(acyl)-P)1. Reaction R05918. No gene is listed for this step.
4. (GlcN)1 (Ino(acyl)-P)1 => (GlcN)1 (Ino(acyl)-P)1 (Man)1. Dolichyl phosphate D-mannose + G00145 <=> Dolichyl phosphate + G00146 (R05919, EC 2.4.1.-). Catalysed by GPI mannosyltransferase 1 subunit M: PIGM (129541330); GPI mannosyltransferase 1 subunit X: PIGX (129551573).
5. (GlcN)1 (Ino(acyl)-P)1 (Man)1 <=> (GlcN)1 (Ino(acyl)-P)1 (Man)2. G00146 + Dolichyl phosphate D-mannose <=> G13128 + Dolichyl phosphate (R12350, EC 2.4.1.-). Catalysed by GPI mannosyltransferase 2: PIGV (129538157).
6. (GlcN)1 (Ino(acyl)-P)1 (Man)2 <=> (GlcN)1 (Ino(acyl)-P)1 (Man)2 (EtN)1 (P)1. G13128 + Phosphatidylethanolamine <=> G00148 + 1,2-Diacyl-sn-glycerol (R12351, EC 2.7.-.-). Catalysed by GPI ethanolamine phosphate transferase 1: PIGN (129549894).
7. (GlcN)1 (Ino(acyl)-P)1 (Man)2 (EtN)1 (P)1 => (GlcN)1 (Ino(acyl)-P)1 (Man)3 (EtN)1 (P)1. Dolichyl phosphate D-mannose + G00148 <=> Dolichyl phosphate + G00149 (R05922, EC 2.4.1.-). Catalysed by GPI mannosyltransferase 3: PIGB (129563529).
8. (GlcN)1 (Ino(acyl)-P)1 (Man)3 (EtN)1 (P)1 => (GlcN)1 (Ino(acyl)-P)1 (Man)3 (EtN)2 (P)2. Phosphatidylethanolamine + G00149 <=> 1,2-Diacyl-sn-glycerol + G13044 (R08107, EC 2.7.-.-). Catalysed by GPI ethanolamine phosphate transferase 2/3 subunit F: PIGF (129539013); GPI ethanolamine phosphate transferase 3 subunit O: PIGO (129556777).
9. (GlcN)1 (Ino(acyl)-P)1 (Man)3 (EtN)2 (P)2 => (GlcN)1 (Ino(acyl)-P)1 (Man)3 (EtN)3 (P)3. Phosphatidylethanolamine + G13044 <=> 1,2-Diacyl-sn-glycerol + G13152 (R12702, EC 2.7.-.-). Catalysed by GPI ethanolamine phosphate transferase 2/3 subunit F: PIGF; ethanolamine phosphate transferase 2 subunit G: PIGG (129561550).

## Further reactions
  (GlcN)1 (Ino-P)1 => 6-(alpha-D-glucosaminyl)-1D-myo-inositol. G00144 + H2O <=> 6-(alpha-D-glucosaminyl)-1D-myo-inositol + Phosphatidate (R06623, EC 3.1.4.50). Catalysed by glycosylphosphatidylinositol phospholipase D: GPLD1 (129543195).
  Dolichyl phosphate D-mannose + (GlcN)1 (Ino(acyl)-P)1 (Man)3 (EtN)1 (P)1 => (GlcN)1 (Ino(acyl)-P)1 (Man)4 (EtN)1 (P)1. Dolichyl phosphate D-mannose + G00149 <=> Dolichyl phosphate + G00140 (R07129, EC 2.4.1.-). Catalysed by GPI mannosyltransferase 4: PIGZ (129542831).
  (GlcN)1 (Ino(acyl)-P)1 (Man)4 (EtN)1 (P)1 + Phosphatidylethanolamine => (GlcN)1 (Ino(acyl)-P)1 (Man)4 (EtN)2 (P)2. Phosphatidylethanolamine + G00140 <=> 1,2-Diacyl-sn-glycerol + G00141 (R05923, EC 2.7.-.-). Catalysed by GPI ethanolamine phosphate transferase 2/3 subunit F: PIGF; GPI ethanolamine phosphate transferase 3 subunit O: PIGO.
  (GlcN)1 (Ino(acyl)-P)1 (Man)4 (EtN)2 (P)2 + Phosphatidylethanolamine => (GlcN)1 (Ino(acyl)-P)1 (Man)4 (EtN)3 (P)3. Phosphatidylethanolamine + G00141 <=> 1,2-Diacyl-sn-glycerol + G00151 (R05924, EC 2.7.-.-). Catalysed by GPI ethanolamine phosphate transferase 2/3 subunit F: PIGF; ethanolamine phosphate transferase 2 subunit G: PIGG.
  C22972 => Hexadecanoic acid + C22966. C22972 + H2O <=> C22966 + Hexadecanoic acid (R12687, EC 3.-.-.-). Catalysed by GPI inositol-deacylase: PGAP1.
  C22966 => C22967. C22966 + H2O <=> C22967 + Unsaturated fatty acid (R13395, EC 3.1.1.-). Catalysed by post-GPI attachment to proteins factor 3: PGAP3.
  (GalNAc)1 (GlcN)1 (Man)3 (EtN)2 (P)2 (protein)1 (Ino-P)1 => (Gal)1 (GalNAc)1 (GlcN)1 (Man)3 (EtN)2 (P)2 (protein)1 (Ino-P)1. UDP-D-galactose + G13350 <=> UDP + G13351 (R13391, EC 2.4.1.62). Catalysed by ganglioside galactosyltransferase: B3GALT4 (129543183).

## Other genes on the map
  GPAA1 (129560203): GPI-anchor transamidase subunit GAA1 [K05289]
  PIGK (129540559): GPI-anchor transamidase subunit K [K05290]
  PIGS (129540649): GPI-anchor transamidase subunit S [K05291]
  PIGT (129564142): GPI-anchor transamidase subunit T [K05292]
  PIGU (129562607): GPI-anchor transamidase subunit U [K05293]

The pathway described above: Glycosylphosphatidylinositol (GPI)-anchor biosynthesis - Moschus berezovskii (Chinese forest musk deer)
KEGG pathway mbez00563
Class: Metabolism > Glycan biosynthesis and metabolism

Cell surface proteins can be attached to the cell membrane via the glycolipid structure called glycosylphosphatidylinositol (GPI) anchor. Hundreds of GPI-anchored proteins have been identified in many eukaryotes ranging from protozoa and fungi to mammals. All protein-linked GPI anchors share a common core structure, characterized by the substructure Man (a1-4) GlcN (a1-6) myo-inositol-1P-lipid. Biosynthesis of GPI anchors proceeds in three stages: (i) preassembly of a GPI precursor in the ER membrane, (ii) attachment of the GPI to the C-terminus of a newly synthesized protein in the lumen of the ER, and (iii) lipid remodeling and/or carbohydrate side-chain modifications in the ER and the Golgi. Defects of GPI anchor biosynthesis gene result in a genetic disorder, paroxysmal nocturnal hemoglobinuria.

## Modules complete in this genome
  GPI-anchor remodeling (M00983)
